L-proline biosynthesis in Actinomycetospora cinnamomea

Class: Amino-acid biosynthesis. Proteins placed by automatic annotation (unreviewed entries).

Sub-pathway: L-glutamate 5-semialdehyde from L-glutamate
Step 1 of 2: glutamate 5-kinase (EC 2.7.2.11). Genes: proB (C8D89_11680, A0A2U1EYG0)
  L-glutamate + ATP = L-glutamyl 5-phosphate + ADP [RHEA:14877]

Sub-pathway: L-proline from L-glutamate 5-semialdehyde
Step 1 of 1: pyrroline-5-carboxylate reductase (EC 1.5.1.2). Genes: proC (C8D89_105150, A0A2U1FD55)
  L-proline + NADP(+) = (S)-1-pyrroline-5-carboxylate + NADPH + 2 H(+) [RHEA:14109]
  L-proline + NAD(+) = (S)-1-pyrroline-5-carboxylate + NADH + 2 H(+) [RHEA:14105]
